Organism: Falsigemmobacter faecalis. Proteins placed by automatic annotation (unreviewed entries).

Sub-pathway: D-glyceraldehyde 3-phosphate and glycerone phosphate from D-glucose
Step 2 of 4: glucose-6-phosphate isomerase (EC 5.3.1.9). Genes: pgi (EG244_16170, A0A3P3DAY8)
  alpha-D-glucose 6-phosphate = beta-D-fructose 6-phosphate [RHEA:11816]

Sub-pathway: D-glyceraldehyde 3-phosphate from glycerone phosphate
Step 1 of 1: triose-phosphate isomerase (EC 5.3.1.1). Genes: tpiA (EG244_04575, A0A3P3DW29)
  D-glyceraldehyde 3-phosphate = dihydroxyacetone phosphate [RHEA:18585]

Sub-pathway: pyruvate from D-glyceraldehyde 3-phosphate
Step 2 of 5: phosphoglycerate kinase (EC 2.7.2.3). Genes: pgk (EG244_09935, A0A3P3DKL9)
  (2R)-3-phosphoglycerate + ATP = (2R)-3-phospho-glyceroyl phosphate + ADP [RHEA:14801]
Step 3 of 5: phosphoglycerate mutase (2,3-diphosphoglycerate-dependent) (EC 5.4.2.11); phosphoglycerate mutase (2,3-diphosphoglycerate-independent) (EC 5.4.2.12). Genes: gpmI (EG244_00370, A0A3P3DWU0)
  (2R)-2-phosphoglycerate = (2R)-3-phosphoglycerate [RHEA:15901]
Step 4 of 5: phosphopyruvate hydratase (EC 4.2.1.11). Genes: eno (EG244_09135, A0A3P3DR65)
  (2R)-2-phosphoglycerate = phosphoenolpyruvate + H2O [RHEA:10164]
Step 5 of 5: pyruvate kinase (EC 2.7.1.40). Genes: pyk (EG244_10860, A0A3P3DKI3)
  pyruvate + ATP = phosphoenolpyruvate + ADP + H(+) [RHEA:18157]

Pathway: glycolysis (carbohydrate degradation) in Falsigemmobacter faecalis.
